# Taurine and hypotaurine metabolism - Secundilactobacillus malefermentans
KEGG pathway lmae00430
Organism: Secundilactobacillus malefermentans (Prokaryotes > Bacteria > Bacilli > Secundilactobacillus)
The steps and any description are KEGG's general ones. This genome's genes are matched to them by orthology.
Only part of this genome's gene assignments is listed here.
Class: Metabolism > Metabolism of other amino acids

Phosphate acetyltransferase-acetate kinase pathway, acetyl-CoA => acetate (module M00579, complete in this genome)
1) Acetyl-CoA <=> Acetyl phosphate. Acetyl-CoA + Orthophosphate <=> CoA + Acetyl phosphate (R00230, EC 2.3.1.8). Catalysed by phosphate acetyltransferase: pta (FGL90_07705).
2) Acetyl phosphate <=> Acetate. ATP + Acetate <=> ADP + Acetyl phosphate (R00315, EC 2.7.2.1). Catalysed by acetate kinase: FGL90_03150, FGL90_03230, FGL90_08600.

Further reactions
Taurine => 5-L-Glutamyl-taurine. (5-L-Glutamyl)-peptide + Taurine <=> Peptide + 5-L-Glutamyl-taurine (R01687, EC 2.3.2.2). Catalysed by gamma-glutamyltranspeptidase / glutathione hydrolase: FGL90_03385.

Modules complete in this genome
Phosphate acetyltransferase-acetate kinase pathway, acetyl-CoA => acetate (M00579)
